# DNA replication - Bartonella quintana RM-11
KEGG pathway bqr03030
Organism: Bartonella quintana RM-11 (Prokaryotes > Bacteria > Alphaproteobacteria > Bartonella)
Projected from a reference pathway through KEGG orthologs, so not all of it need apply to this organism.
Class: Genetic Information Processing > Replication and repair

A complex network of interacting proteins and enzymes is required for DNA replication. Generally, DNA replication follows a multistep enzymatic pathway. At the DNA replication fork, a DNA helicase (DnaB or MCM complex) precedes the DNA synthetic machinery and unwinds the duplex parental DNA in cooperation with the SSB or RPA. On the leading strand, replication occurs continuously in a 5 to 3 direction, whereas on the lagging strand, DNA replication occurs discontinuously by synthesis and joining of short Okazaki fragments. In prokaryotes, the leading strand replication apparatus consists of a DNA polymerase (pol III core), a sliding clamp (beta), and a clamp loader (gamma delta complex). The DNA primase (DnaG) is needed to form RNA primers. Normally, during replication of the lagging-strand DNA template, an RNA primer is removed either by an RNase H or by the 5 to 3 exonuclease activity of DNA pol I, and the DNA ligase joins the Okazaki fragments. In eukaryotes, three DNA polymerases (alpha, delta, and epsilon) have been identified. DNA primase forms a permanent complex with DNA polymerase alpha. PCNA and RFC function as a clamp and a clamp loader. FEN 1 and RNase H1 remove the RNA from the Okazaki fragments and DNA ligase I joins the DNA.

Genes:
- RM11_0005: DNA polymerase III epsilon chain [K02342; EC 2.7.7.7]
- RM11_0722: DNA polymerase III subunit alpha [K02337; EC 2.7.7.7]
- RM11_0209: DNA polymerase III subunits gamma and tau [K02343; EC 2.7.7.7]
- RM11_0582: DNA polymerase III subunit delta' [K02341; EC 2.7.7.7]
- RM11_1209: DNA polymerase III subunit delta [K02340; EC 2.7.7.7]
- RM11_0448: DNA polymerase III subunit chi [K02339; EC 2.7.7.7]
- RM11_0105: DNA polymerase III subunit beta [K02338; EC 2.7.7.7]
- RM11_0430: replicative DNA helicase [K02314; EC 5.6.2.3]
- RM11_0865: DNA primase [K02316; EC 2.7.7.101]
- RM11_0748: single-strand binding protein (ssb) [K03111]
- RM11_0349: ribonuclease H [K03469; EC 3.1.26.4]
- RM11_0328: ribonuclease HII [K03470; EC 3.1.26.4]
- RM11_0006: DNA polymerase I [K02335; EC 2.7.7.7]
- RM11_0831: NAD-dependent DNA ligase LigA [K01972; EC 6.5.1.2]
